Organism: Oryza sativa Japonica Group
Source: MapMan bin assignment (MapMan store resource 541)

Genes assigned to this bin (1):
- LOC4332310 (ERAD-associated E3 ubiquitin-protein ligase component HRD3-like)

MapMan bin: Protein homeostasis > ubiquitin-proteasome system > membrane-associated protein degradation > ER-associated protein degradation (ERAD) > HRD1 E3 ubiquitin ligase complex > adaptor protein component HRD3
Identifier: 19.2.4.2.1.3
Parent bin: Protein homeostasis > ubiquitin-proteasome system > membrane-associated protein degradation > ER-associated protein degradation (ERAD) > HRD1 E3 ubiquitin ligase complex
